UDP-alpha-D-xylose biosynthesis in Falsiroseomonas stagni DSM 19981

Class: Nucleotide-sugar biosynthesis. Proteins placed by automatic annotation (unreviewed entries).

Other members. Genes: SAMN02745775_104301 (A0A1I4B074)
